Pathway: Lipopolysaccharide biosynthesis - Rugamonas sp. DEMB1
KEGG pathway rug00540
Organism: Rugamonas sp. DEMB1 (Prokaryotes > Bacteria > Betaproteobacteria > Rugamonas)
Derived from the reference map by orthology, which does not show that the pathway is active here.
Class: Metabolism > Glycan biosynthesis and metabolism

KDO2-lipid A biosynthesis, Raetz pathway, LpxL-LpxM type (module M00060, partly present)
1. UDP-N-acetyl-alpha-D-glucosamine => UDP-3-O-(3-hydroxytetradecanoyl)-N-acetylglucosamine. (3R)-3-Hydroxytetradecanoyl-[acyl-carrier protein] + UDP-N-acetyl-alpha-D-glucosamine <=> Acyl-carrier protein + UDP-3-O-(3-hydroxytetradecanoyl)-N-acetylglucosamine (R04567, EC 2.3.1.129). Catalysed by UDP-N-acetylglucosamine acyltransferase: lpxA (QC826_16270).
2. UDP-3-O-(3-hydroxytetradecanoyl)-N-acetylglucosamine => UDP-3-O-(3-hydroxytetradecanoyl)-D-glucosamine. UDP-3-O-(3-hydroxytetradecanoyl)-N-acetylglucosamine + H2O <=> UDP-3-O-(3-hydroxytetradecanoyl)-D-glucosamine + Acetate (R04587, EC 3.5.1.108). Catalysed by UDP-3-O-[3-hydroxymyristoyl] N-acetylglucosamine deacetylase: lpxC (QC826_24085).
3. UDP-3-O-(3-hydroxytetradecanoyl)-D-glucosamine => UDP-2,3-bis(3-hydroxytetradecanoyl)glucosamine. UDP-3-O-(3-hydroxytetradecanoyl)-D-glucosamine + (3R)-3-Hydroxytetradecanoyl-[acyl-carrier protein] <=> UDP-2,3-bis(3-hydroxytetradecanoyl)glucosamine + Acyl-carrier protein (R04550, EC 2.3.1.191). Catalysed by UDP-3-O-[3-hydroxymyristoyl] glucosamine N-acyltransferase: lpxD (QC826_16280).
4. UDP-2,3-bis(3-hydroxytetradecanoyl)glucosamine => Lipid X. UDP-2,3-bis(3-hydroxytetradecanoyl)glucosamine + H2O <=> UMP + Lipid X (R04549, EC 3.6.1.54). Catalysed by UDP-2,3-diacylglucosamine hydrolase: QC826_17740.
5. UDP-2,3-bis(3-hydroxytetradecanoyl)glucosamine + Lipid X => Lipid A disaccharide. UDP-2,3-bis(3-hydroxytetradecanoyl)glucosamine + Lipid X <=> UDP + Lipid A disaccharide (R04606, EC 2.4.1.182). Catalysed by lipid-A-disaccharide synthase: lpxB (QC826_16265).
6. Lipid A disaccharide => 2,3,2'3'-Tetrakis(3-hydroxytetradecanoyl)-D-glucosaminyl-1,6-beta-D-glucosamine 1,4'-bisphosphate. ATP + Lipid A disaccharide <=> ADP + 2,3,2'3'-Tetrakis(3-hydroxytetradecanoyl)-D-glucosaminyl-1,6-beta-D-glucosamine 1,4'-bisphosphate (R04657, EC 2.7.1.130). Catalysed by tetraacyldisaccharide 4'-kinase: lpxK (QC826_21555).
7. 2,3,2'3'-Tetrakis(3-hydroxytetradecanoyl)-D-glucosaminyl-1,6-beta-D-glucosamine 1,4'-bisphosphate => 3-Deoxy-D-manno-octulosonyl-lipid IV(A). 2,3,2'3'-Tetrakis(3-hydroxytetradecanoyl)-D-glucosaminyl-1,6-beta-D-glucosamine 1,4'-bisphosphate + CMP-3-deoxy-D-manno-octulosonate <=> 3-Deoxy-D-manno-octulosonyl-lipid IV(A) + CMP (R04658, EC 2.4.99.12). Catalysed by 3-deoxy-D-manno-octulosonic-acid transferase: waaA (QC826_02945).
8. 3-Deoxy-D-manno-octulosonyl-lipid IV(A) => KDO2-lipid IVA. 3-Deoxy-D-manno-octulosonyl-lipid IV(A) + CMP-3-deoxy-D-manno-octulosonate <=> KDO2-lipid IVA + CMP (R05074, EC 2.4.99.13). Catalysed by 3-deoxy-D-manno-octulosonic-acid transferase: waaA.
9. KDO2-lipid IVA => Lauroyl-KDO2-lipid IV(A). Dodecanoyl-[acyl-carrier protein] + KDO2-lipid IVA <=> Lauroyl-KDO2-lipid IV(A) + Acyl-carrier protein (R05146, EC 2.3.1.241). Catalysed by Kdo2-lipid IVA lauroyltransferase/acyltransferase: QC826_27925.
10. Lauroyl-KDO2-lipid IV(A) => KDO2-lipid A. Reaction R05075. No gene is listed for this step.

Further reactions
Lipid IVB => Deacyl-lipid IVB. Lipid IVB + H2O <=> Deacyl-lipid IVB + (R)-3-Hydroxymyristic acid (R12198, EC 3.1.1.-). Catalysed by lipid A 3-O-deacylase: QC826_00120.
2,3,2'3'-Tetrakis(3-hydroxytetradecanoyl)-D-glucosaminyl-1,6-beta-D-glucosamine 1,4'-bisphosphate => Deacyl-lipid IVA. 2,3,2'3'-Tetrakis(3-hydroxytetradecanoyl)-D-glucosaminyl-1,6-beta-D-glucosamine 1,4'-bisphosphate + H2O <=> Deacyl-lipid IVA + (R)-3-Hydroxymyristic acid (R12199, EC 3.1.1.-). Catalysed by lipid A 3-O-deacylase: QC826_00120.
Octadecanoyl-[acyl-carrier protein] + H. pylori KDO2-lipid IVA <=> Stearoyl-KDO2-lipid IVA + Acyl-carrier protein (R12193, EC 2.3.1.-). Catalysed by Kdo2-lipid IVA lauroyltransferase/acyltransferase: QC826_27925.
3-Deoxy-D-manno-octulosonyl-lipid IV(A) + CMP-3-deoxy-D-manno-octulosonate <=> Di[3-deoxy-D-manno-octulosonyl]-lipid IV(A) + CMP (R06285, EC 2.4.99.13). Catalysed by 3-deoxy-D-manno-octulosonic-acid transferase: waaA.

Other genes on the map
QC826_27930: lipid
waaC (QC826_02940): lipopolysaccharide heptosyltransferase I [K02841; EC 2.4.99.23]
waaF (QC826_03830): lipopolysaccharide heptosyltransferase II [K02843; EC 2.4.99.24]
QC826_03825: O-antigen ligase family protein [K02847; EC 2.4.99.26]
QC826_03790: glycosyltransferase family 9 protein
